# K4BKE1
Organism: Solanum lycopersicum

Ligands in cell-cell communication lists:
K4B930: listed by PlantPhoneDB; from orthologs
K4CFJ8: listed by PlantPhoneDB; from orthologs
K4D4G2: listed by PlantPhoneDB; from orthologs